Lipoteichoic acid biosynthesis in Furfurilactobacillus rossiae DSM 15814

Class: Cell wall biogenesis. Proteins placed by automatic annotation (unreviewed entries).

Member: D-alanine--[D-alanyl-carrier protein] ligase (EC 6.2.1.54). Genes: dltA (FD35_GL000555, A0A0R1RHA1)
  holo-[D-alanyl-carrier protein] + D-alanine + ATP = D-alanyl-[D-alanyl-carrier protein] + AMP + diphosphate [RHEA:55132]
Other members. Genes: FD35_GL000552 (A0A0R1RB29), FD35_GL000554 (A0A0R1RCB3), dltC (FD35_GL000553, A0A0R1RL21)
